Cellular respiration > glycolysis > cytosolic glycolysis > triose-phosphate isomerase
Aegilops tauschii, MapMan bin assignment (PLAZA 5.0)

Identifier: 2.1.1.3
Parent bin: Cellular respiration > glycolysis > cytosolic glycolysis

Genes assigned to this bin (1):
- AET3Gv20162000
